Organism: Triticum turgidum
Source: MapMan bin assignment (PLAZA 5.0)

Genes assigned to this bin (4):
TRITD2Bv1G197230, TRITD2Av1G235280, TRITD2Av1G235310, TRITD2Bv1G197210

MapMan bin: Cell wall organisation > hemicellulose > xyloglucan > biosynthesis > galactosyltransferase (XLT2)
Identifier: 21.2.1.1.6
Parent bin: Cell wall organisation > hemicellulose > xyloglucan > biosynthesis
